DNA replication in Pedobacter antarcticus 4BY

Class: Genetic information processing. Proteins placed by automatic annotation (unreviewed entries).

Member: ribonucleoside-diphosphate reductase (EC 1.17.4.1). Genes: N180_12315 (A0A081PD07), N180_12320 (A0A081PD08), N180_13110 (A0A081PH08), N180_13115 (A0A081PH09)
  a 2'-deoxyribonucleoside 5'-diphosphate + [thioredoxin]-disulfide + H2O = a ribonucleoside 5'-diphosphate + [thioredoxin]-dithiol [RHEA:23252]
